A KEGG organism pathway
Organism: Methylobacterium currus (Prokaryotes > Bacteria > Alphaproteobacteria > Methylobacterium)
Derived from the reference map by orthology, which does not show that the pathway is active here.

## Genes
DA075_24000: RNA pyrophosphohydrolase [K08311; EC 3.6.1.-]
DA075_11105: ribonuclease E/G [K08300; EC 3.1.26.12]
DA075_06315: phosphopyruvate hydratase [K01689; EC 4.2.1.11]
pnp (DA075_05810): polyribonucleotide nucleotidyltransferase [K00962; EC 2.7.7.8]
DA075_20565: ATP-dependent helicase [K11927; EC 5.6.2.7]
rnr (DA075_02180): ribonuclease R [K12573; EC 3.1.13.1]
DA075_12015: ATP-dependent helicase [K05592; EC 5.6.2.7]
recQ (DA075_00040): DNA helicase RecQ [K03654; EC 5.6.2.4]
rho (DA075_12560): transcription termination factor Rho [K03628]
DA075_08650: ribonuclease J [K12574; EC 3.1.-.-]
DA075_26455: molecular chaperone DnaK [K04043]
groL (DA075_23155): chaperonin GroEL [K04077; EC 5.6.1.7]
DA075_06965: RNA chaperone Hfq [K03666]
ppk2 (DA075_14970): polyphosphate kinase 2 [K22468; EC 2.7.4.34]
ppk2 (DA075_20890): polyphosphate kinase 2 [K22468; EC 2.7.4.34]
DA075_01130: CCA tRNA nucleotidyltransferase [K00970; EC 2.7.7.19]

Name of this pathway: RNA degradation - Methylobacterium currus
KEGG pathway mee03018
Class: Genetic Information Processing > Folding, sorting and degradation

The correct processing, quality control and turnover of cellular RNA molecules are critical to many aspects in the expression of genetic information. In eukaryotes, two major pathways of mRNA decay exist and both pathways are initiated by poly(A) shortening of the mRNA. In the 5' to 3' pathway, this is followed by decapping which then permits the 5' to 3' exonucleolytic degradation of transcripts. In the 3' to 5' pathway, the exosome, a large multisubunit complex, plays a key role. The exosome exists in archaeal cells, too. In bacteria, endoribonuclease E, a key enzyme involved in RNA decay and processing, organizes a protein complex called degradosome. RNase E or R interacts with the phosphate-dependent exoribonuclease polynucleotide phosphorylase, DEAD-box helicases, and additional factors in the RNA-degrading complex.
